Heme O biosynthesis in Flavobacterium gillisiae

Class: Porphyrin-containing compound metabolism. Proteins placed by automatic annotation (unreviewed entries).

Sub-pathway: heme O from protoheme
Step 1 of 1: heme o synthase (EC 2.5.1.141). Genes: ctaB (SAMN05443667_101151, A0A1H3WMP3)
  heme b + (2E,6E)-farnesyl diphosphate + H2O = Fe(II)-heme o + diphosphate [RHEA:28070]
